L-valine biosynthesis in Thauera terpenica 58Eu

Class: Amino-acid biosynthesis. Proteins placed by automatic annotation (unreviewed entries).

Sub-pathway: L-valine from pyruvate
Step 1 of 4: acetolactate synthase (EC 2.2.1.6). Genes: M622_08515 (S9Z904), M622_08520 (S9ZGM3), M622_10300 (S9ZQH9), M622_10305 (S9ZTP2)
  2 pyruvate + H(+) = (2S)-2-acetolactate + CO2 [RHEA:25249]
Step 2 of 4: ketol-acid reductoisomerase (NADP(+)) (EC 1.1.1.86); ketol-acid reductoisomerase [NAD(P)(+)] (EC 1.1.1.383). Genes: ilvC (M622_10310, T0B275)
  (2R)-2,3-dihydroxy-3-methylbutanoate + NADP(+) = (2S)-2-acetolactate + NADPH + H(+) [RHEA:22068]
  (2R,3R)-2,3-dihydroxy-3-methylpentanoate + NADP(+) = (S)-2-ethyl-2-hydroxy-3-oxobutanoate + NADPH + H(+) [RHEA:13493]
Step 3 of 4: dihydroxy-acid dehydratase (EC 4.2.1.9). Genes: ilvD (M622_07305, S9ZA41)
  (2R)-2,3-dihydroxy-3-methylbutanoate = 3-methyl-2-oxobutanoate + H2O [RHEA:24809]
  (2R,3R)-2,3-dihydroxy-3-methylpentanoate = (S)-3-methyl-2-oxopentanoate + H2O [RHEA:27694]
Step 3 of 4: dihydroxy-acid dehydratase (EC 4.2.1.9). Genes: ilvD (M622_14455, T0AS93)
  (2R,3R)-2,3-dihydroxy-3-methylpentanoate = (S)-3-methyl-2-oxopentanoate + H2O [RHEA:27694]
  (2R)-2,3-dihydroxy-3-methylbutanoate = 3-methyl-2-oxobutanoate + H2O [RHEA:24809]
Step 4 of 4: branched-chain-amino-acid transaminase (EC 2.6.1.42). Genes: ilvE (M622_16845, S9ZCY0)
  L-leucine + 2-oxoglutarate = 4-methyl-2-oxopentanoate + L-glutamate [RHEA:18321]
  L-isoleucine + 2-oxoglutarate = (S)-3-methyl-2-oxopentanoate + L-glutamate [RHEA:24801]
  L-valine + 2-oxoglutarate = 3-methyl-2-oxobutanoate + L-glutamate [RHEA:24813]
